Mycolic acid biosynthesis in Mycobacterium celatum

Class: Lipid metabolism. Proteins placed by automatic annotation (unreviewed entries).

Member: enoyl-[acyl-carrier-protein] reductase (NADH) (EC 1.3.1.9). Genes: AWB95_01990 (A0A1X1RW02)
  a 2,3-saturated acyl-[ACP] + NAD(+) = a (2E)-enoyl-[ACP] + NADH + H(+) [RHEA:10240]
  a 2,3-saturated acyl-CoA + NAD(+) = a (2E)-enoyl-CoA + NADH + H(+) [RHEA:18177]
Other members. Genes: AWB95_18400 (A0A1X1RM28), AWB95_12515 (A0A1X1RQV2), AWB95_12510 (A0A1X1RR66)
